superpathway of purine nucleotides de novo biosynthesis II

Organism: Yersinia pestis CO92
Source: YPES214092Cyc 21.5 (computationally predicted pathway/genome database)

Identifier: DENOVOPURINE2-PWY
Pathway class: Purine Nucleotides De Novo Biosynthesis
Sub-pathways: superpathway of guanosine nucleotides de novo biosynthesis II; superpathway of adenosine nucleotides de novo biosynthesis II; inosine-5'-phosphate biosynthesis I; 5-aminoimidazole ribonucleotide biosynthesis II
Linked pathways: glycine -> glycine biosynthesis I; 5-phospho-α-D-ribose 1-diphosphate -> PRPP biosynthesis I -> PRPP biosynthesis II; 5-amino-1-(5-phospho-β-D-ribosyl)imidazole -> superpathway of thiamin diphosphate biosynthesis I
Evidence: computational

Reactions in order:
[5-aminoimidazole ribonucleotide biosynthesis II]
1. 5-phospho-α-D-ribose 1-diphosphate + L-glutamine + H2O => 5-phospho-β-D-ribosylamine + diphosphate + L-glutamate (EC 2.4.2.14; PRPPAMIDOTRANS-RXN)
   enzyme: amidophosphoribosyltransferase, encoded by purF (YPO2772)
2. 5-phospho-β-D-ribosylamine + ATP + glycine => H+ + ADP + phosphate + N1-(5-phospho-β-D-ribosyl)glycinamide (EC 6.3.4.13; GLYRIBONUCSYN-RXN)
   enzyme: phosphoribosylamine--glycine ligase, encoded by purD (YPO3729)
3. N1-(5-phospho-β-D-ribosyl)glycinamide + formate + ATP => H+ + N2-formyl-N1-(5-phospho-β-D-ribosyl)glycinamide + ADP + phosphate (EC 2.1.2; GARTRANSFORMYL2-RXN)
   enzyme: phosphoribosylglycinamide formyltransferase 2, encoded by purT (YPO1775)
4. ATP + N2-formyl-N1-(5-phospho-β-D-ribosyl)glycinamide + L-glutamine + H2O => H+ + L-glutamate + ADP + phosphate + 2-(formamido)-N1-(5-phospho-β-D-ribosyl)acetamidine (EC 6.3.5.3; FGAMSYN-RXN)
   enzyme: phosphoribosylformylglycinamidine synthase, encoded by purL (YPO2921)
5. ATP + 2-(formamido)-N1-(5-phospho-β-D-ribosyl)acetamidine => H+ + ADP + phosphate + 5-amino-1-(5-phospho-β-D-ribosyl)imidazole (EC 6.3.3.1; AIRS-RXN)
   enzyme: phosphoribosylaminoimidazole synthetase, encoded by purI (YPO2828)
[inosine-5'-phosphate biosynthesis I]
6. 5-amino-1-(5-phospho-β-D-ribosyl)imidazole + ATP + hydrogen carbonate => 2 H+ + N5-carboxyaminoimidazole ribonucleotide + ADP + phosphate (EC 6.3.4.18; RXN0-742)
   no enzyme is linked to this step in the database
7. N5-carboxyaminoimidazole ribonucleotide => 5-amino-1-(5-phospho-D-ribosyl)imidazole-4-carboxylate (EC 5.4.99.18; RXN0-743)
   no enzyme is linked to this step in the database
8. ATP + 5-amino-1-(5-phospho-D-ribosyl)imidazole-4-carboxylate + L-aspartate => H+ + ADP + phosphate + 5'-phosphoribosyl-4-(N-succinocarboxamide)-5-aminoimidazole (EC 6.3.2.6; SAICARSYN-RXN)
   enzyme: phosphoribosylaminoimidazole-succinocarboxamide synthase, encoded by purC (YPO3059)
9. 5'-phosphoribosyl-4-(N-succinocarboxamide)-5-aminoimidazole => fumarate + 5-amino-1-(5-phospho-D-ribosyl)imidazole-4-carboxamide (EC 4.3.2.2; AICARSYN-RXN)
   enzyme: adenylosuccinate lyase, encoded by purB (YPO1636)
10. 10-formyl-tetrahydrofolate + 5-amino-1-(5-phospho-D-ribosyl)imidazole-4-carboxamide => tetrahydrofolate + 5-formamido-1-(5-phospho-D-ribosyl)-imidazole-4-carboxamide (EC 2.1.2.3; AICARTRANSFORM-RXN)
   enzyme: bifunctional phosphoribosylaminoimidazolecarboxamide formyltransferase/IMP cyclohydrolase, encoded by purH (YPO3728)
11. 5-formamido-1-(5-phospho-D-ribosyl)-imidazole-4-carboxamide => IMP + H2O (EC 3.5.4.10; IMPCYCLOHYDROLASE-RXN)
   enzyme: bifunctional phosphoribosylaminoimidazolecarboxamide formyltransferase/IMP cyclohydrolase, encoded by purH (YPO3728)
[adenosine ribonucleotides de novo biosynthesis]
12. L-aspartate + IMP + GTP => 2 H+ + adenylo-succinate + phosphate + GDP (EC 6.3.4.4; ADENYLOSUCCINATE-SYNTHASE-RXN)
   enzyme: adenylosuccinate synthetase, encoded by purA (YPO0378)
13. adenylo-succinate => fumarate + AMP (EC 4.3.2.2; AMPSYN-RXN)
   enzyme: adenylosuccinate lyase, encoded by purB (YPO1636)
14. AMP + ATP => 2 ADP (EC 2.7.4.3; ADENYL-KIN-RXN)
   enzyme: adenylate kinase, encoded by adk (YPO3118)
15. 4 H+ [out] + phosphate [in] + ADP [in] <=> 3 H+ [in] + H2O [in] + ATP [in] (EC 3.6.3.14; ATPSYN-RXN)
   enzyme: ATP synthase F0F1 subunit delta, encoded by atpH (YPO4124)
   enzyme: ATP synthase F0F1 subunit B, encoded by atpF (YPO4125)
   enzyme: type III secretion system ATPase, encoded by YPO0267
   enzyme: ATP synthase F0F1 subunit C, encoded by atpE (YPO4126)
   enzyme: ATP synthase F0F1 subunit A, encoded by atpB (YPO4127)
   enzyme: ATP synthase F0F1 subunit epsilon, encoded by atpC (YPO4120)
   enzyme: ATP synthase F0F1 subunit beta, encoded by atpD (YPO4121)
   enzyme: F0F1 ATP synthase subunit I, encoded by atpI (YPO4128)
   enzyme: flagellum-specific ATP synthase, encoded by fliI (YPO1827), fliI (YPO0717)
   enzyme: ATP synthase F0F1 subunit gamma, encoded by atpG (YPO4122)
   enzyme: ATP synthase F0F1 subunit alpha, encoded by atpA (YPO4123)
[adenosine deoxyribonucleotides de novo biosynthesis II]
16. ADP + a reduced thioredoxin <=> dADP + an oxidized thioredoxin + H2O (EC 1.17.4.1; ADPREDUCT-RXN)
   enzyme: ribonucleotide-diphosphate reductase subunit alpha, encoded by nrdE (YPO2649), nrdA (YPO1214)
   enzyme: ribonucleotide-diphosphate reductase subunit beta, encoded by nrdB (YPO1213), nrdF (YPO2648)
17. ADP + a reduced NrdH glutaredoxin-like protein => dADP + an oxidized NrdH glutaredoxin-like protein + H2O (EC 1.17.4.1; RXN0-747)
   enzyme: ribonucleotide-diphosphate reductase subunit alpha, encoded by nrdA (YPO1214), nrdE (YPO2649)
   enzyme: ribonucleotide-diphosphate reductase subunit beta, encoded by nrdF (YPO2648), nrdB (YPO1213)
18. dADP + ATP => dATP + ADP (EC 2.7.4.6; DADPKIN-RXN)
   enzyme: nucleoside diphosphate kinase, encoded by ndk (YPO2883)
   follows step 16
19. ATP + a reduced flavodoxin => dATP + an oxidized flavodoxin + H2O (EC 1.17.4.2; RXN0-745)
   enzyme: anaerobic ribonucleoside triphosphate reductase, encoded by nrdD (YPO3454)
[guanosine ribonucleotides de novo biosynthesis]
20. IMP + H2O + NAD+ => XMP + NADH + H+ (EC 1.1.1.205; IMP-DEHYDROG-RXN)
   enzyme: inosine 5'-monophosphate dehydrogenase, encoded by guaB (YPO2871)
21. XMP + H2O + L-glutamine + ATP => 2 H+ + L-glutamate + GMP + diphosphate + AMP (EC 6.3.5.2; GMP-SYN-GLUT-RXN)
   enzyme: GMP synthase, encoded by guaA (YPO2870)
22. GMP + ATP => GDP + ADP (EC 2.7.4.8; GUANYL-KIN-RXN)
   enzyme: guanylate kinase, encoded by gmk (YPO0040)
23. GDP + ATP => GTP + ADP (EC 2.7.4.6; GDPKIN-RXN)
   enzyme: nucleoside diphosphate kinase, encoded by ndk (YPO2883)
[guanosine deoxyribonucleotides de novo biosynthesis II]
24. GDP + a reduced thioredoxin => dGDP + an oxidized thioredoxin + H2O (EC 1.17.4.1; GDPREDUCT-RXN)
   enzyme: ribonucleotide-diphosphate reductase subunit beta, encoded by nrdB (YPO1213), nrdF (YPO2648)
   enzyme: ribonucleotide-diphosphate reductase subunit alpha, encoded by nrdE (YPO2649), nrdA (YPO1214)
25. GDP + a reduced NrdH glutaredoxin-like protein => dGDP + an oxidized NrdH glutaredoxin-like protein + H2O (EC 1.17.4.1; RXN0-748)
   enzyme: ribonucleotide-diphosphate reductase subunit alpha, encoded by nrdE (YPO2649), nrdA (YPO1214)
   enzyme: ribonucleotide-diphosphate reductase subunit beta, encoded by nrdB (YPO1213), nrdF (YPO2648)
26. dGDP + ATP => dGTP + ADP (EC 2.7.4.6; DGDPKIN-RXN)
   enzyme: nucleoside diphosphate kinase, encoded by ndk (YPO2883)
   follows step 24
27. GTP + a reduced flavodoxin => dGTP + an oxidized flavodoxin + H2O (EC 1.17.4.2; RXN0-746)
   enzyme: anaerobic ribonucleoside triphosphate reductase, encoded by nrdD (YPO3454)

Genes (30): purF, purD, purT, purL, purM, purC, purB, purH, YPO_RS02895, adk, atpH, atpF, YPO_RS02345, atpE, atpB, YPO_RS21710, atpD, atpI, fliI, atpG, atpA, nrdE, nrdA, nrdB, nrdF, ndk, nrdD, guaB, guaA, gmk
